Organism: Olea europaea var. sylvestris
Source: Oeuropaea_sylvestrisCyc enzyme list, placed on PMN pathways by enzyme name (computationally predicted pathway/genome database)

Reaction steps:
1. stearoyl-CoA + malonyl-CoA + H+ => 3-oxoicosanoyl-CoA + CO2 + coenzyme A (EC 2.3.1.199)
   no enzyme is linked to this step in the database
2. 3-oxoicosanoyl-CoA + NADPH + H+ => (3R)-3-hydroxy-arachidoyl-CoA + NADP+ (EC 1.1.1.330)
   no enzyme is linked to this step in the database
3. (3R)-3-hydroxy-arachidoyl-CoA => trans-arachido-2-enoyl-CoA + H2O (EC 4.2.1.134)
   enzyme: 3-hydroxy-arachidoyl-CoA dehydratase, encoded by Oeu055598.1, Oeu003728.1
4. trans-arachido-2-enoyl-CoA + NADPH + H+ => arachidoyl-CoA + NADP+ (EC 1.3.1.93)
   no enzyme is linked to this step in the database
5. arachidoyl-CoA + malonyl-CoA + H+ => 3-oxo-behenoyl-CoA + CO2 + coenzyme A (EC 2.3.1.199)
   no enzyme is linked to this step in the database
6. 3-oxo-behenoyl-CoA + NADPH + H+ => (3R)-3-hydroxy-behenoyl-CoA + NADP+ (EC 1.1.1.330)
   no enzyme is linked to this step in the database
7. (3R)-3-hydroxy-behenoyl-CoA => trans-docos-2-enoyl-CoA + H2O (EC 4.2.1.134)
   enzyme: 3-hydroxy-behenoyl-CoA dehydratase, encoded by Oeu055598.1, Oeu003728.1
8. trans-docos-2-enoyl-CoA + NADPH + H+ => docosanoyl-CoA + NADP+ (EC 1.3.1.93)
   no enzyme is linked to this step in the database
9. docosanoyl-CoA + malonyl-CoA + H+ => 3-oxo-lignoceroyl-CoA + CO2 + coenzyme A (EC 2.3.1.199)
   no enzyme is linked to this step in the database
10. 3-oxo-lignoceroyl-CoA + NADPH + H+ => (3R)-3-hydroxy-lignoceroyl-CoA + NADP+ (EC 1.1.1.330)
   no enzyme is linked to this step in the database
11. (3R)-3-hydroxy-lignoceroyl-CoA => trans-lignocer-2-enoyl-CoA + H2O (EC 4.2.1.134)
   enzyme: 3-hydroxy-lignoceroyl-CoA dehydratase, encoded by Oeu055598.1, Oeu003728.1
12. trans-lignocer-2-enoyl-CoA + NADPH + H+ => lignoceroyl-CoA + NADP+ (EC 1.3.1.93)
   no enzyme is linked to this step in the database
13. lignoceroyl-CoA + malonyl-CoA + H+ => 3-oxo-cerotoyl-CoA + CO2 + coenzyme A (EC 2.3.1.199)
   no enzyme is linked to this step in the database
14. 3-oxo-cerotoyl-CoA + NADPH + H+ => (3R)-3-hydroxy-cerotoyl-CoA + NADP+ (EC 1.1.1.330)
   no enzyme is linked to this step in the database
15. (3R)-3-hydroxy-cerotoyl-CoA => trans-cerot-2-enoyl-CoA + H2O (EC 4.2.1.134)
   enzyme: 3-hydroxy-cerotoyl-CoA dehydratase, encoded by Oeu055598.1, Oeu003728.1
16. trans-cerot-2-enoyl-CoA + NADPH + H+ => cerotoyl-CoA + NADP+ (EC 1.3.1.93)
   no enzyme is linked to this step in the database

Genes (2): Oeu055598.1, Oeu003728.1

This is the pathway very long chain fatty acid biosynthesis II

Identifier: PWY-7036
Synonyms: cerotate biosynthesis; hexacosanoate biosynthesis
Pathway class: Fatty Acid Biosynthesis
Linked pathways: stearoyl-CoA -> stearate biosynthesis; cerotoyl-CoA -> sphingolipid biosynthesis (yeast)
Evidence in the reference record: computational

Summary (from the reference record of this pathway):
General Background Fatty acids are carboxylic acids with a long unbranched aliphatic tail. Even though fatty acids derived from natural fats and oils are usually at least 8 carbon atoms long, carboxylic acids as short as n-butanoate (4 carbon atoms) are considered to be fatty acids. Fatty acids are often classified into four groups by their lengths: Short-chain fatty acids (SCFA) are fatty acids with aliphatic tails of fewer than six carbons. Medium-chain fatty acids (MCFA) are fatty acids with aliphatic tails of 6-12 carbons. Long-chain fatty acids (LCFA) are fatty acids with aliphatic tails of 13-21 carbons. Very-long-chain fatty acids (VLCFA) are fatty acids with aliphatic tails of 22 carbons or longer. Very-long-chain fatty acids are components of eukaryotic cells and are involved in many different physiological functions in different organisms. They are abundant in some tissues, for example as constituents of myelin in the brain or of storage triacylglycerols in plant seeds, and are components of plant cuticular waxes [PMID 14581464] (see cuticular wax biosynthesis), of sphingolipids [PMID 16730802], and of the lipid barrier of the skin. They are also involved in the pathways for protein trafficking and for the synthesis of the glycosylphostphatidylinositol (GPI) lipid anchor [PMID 16980694]. About This Pathway VLCFAs are synthesized in eukaryotes in the endoplasmic reticulum (ER) by a membrane-bound enzyme complex known as the elongase [PMID 10907783]. This complex catalyzes the sequential additions of C2 moieties from malonyl-CoA to preformed C18 acyl groups derived from the de novo fatty acid biosynthesis pathway. Each elongation cycle is composed of 4 reactions: condensation of a long-chain acyl-CoA and malonyl-CoA to form a 3-oxoacyl-CoA, reduction to a 3-hydroxyacyl-CoA, dehydration to a trans-2-enoyl-CoA, and a final reduction to yield a chain-elongated fatty acyl-CoA [PMID 16950653, 16564093]. While the reactions catalyzed by the elongase are similar to those of de novo fatty acid biosynthesis (see palmitate biosynthesis I (animals) and palmitate biosynthesis II (bacteria and plants)), there are several differences between the elongase complex and the fatty acid synthase (FAS) complex. In animals and yeast all of the functions of FAS are present in either one (mammals) or two (yeast) large multidomain subunits (see human fatty acid synthase and yeast fatty acid synthase). The elongase, on the other hand, is composed of four enzymes that catalyze independent reactions, similarly to the bacterial/plants FAS systems. In addition, the elongase always utilizes malonyl-CoA as the C2 donor unit, while FAS uses either malonyl-CoA (in yeast and animals) or amlonyl-[acp] in bacteria and plants. The elongase accepts long-chain fatty acids [usually palmitate(C16) or stearate (C18)] made by the cytosolic fatty acid synthase complex, and produces arachidate (C20), behenate (C22), lignocerate (C24), cerotate (26) or even longer acids. The four enzymes that form the elongase complex are very-long-chain 3-oxoacyl-CoA synthase or condensing enzyme [PMID 11341960], very-long-chain 3-oxoacyl-CoA reductase, very-long-chain 3-hydroxyacyl-CoA dehydratase and very-long-chain enoyl-CoA reductase. While only one enzyme catalyzes each of the last three reactions of the cycle (respectively), the first step (the condensation of the 2 carbons from malonyl-CoA to the nascent acyl-CoA) is catalyzed by several different enzymes, each of which has a different preference for its substrates (for example, in yeast both the ELO2 and ELO3 genes encode condensing enzymes that participate in the elongase complex). These enzymes, which are also the rate-limiting step in the cycle, thus determine the length of the final acyl-CoA produced by the complex they participate in [PMID 11113186].
